Bacteroides fragilis BFG-480

Carbohydrate-active enzymes of this genome, by CAZy family (locus or protein name [GenBank protein]).
Taxonomy ID: 817
Lineage: cellular organisms; Bacteria; Pseudomonadati; FCB group; Bacteroidota/Chlorobiota group; Bacteroidota; Bacteroidia; Bacteroidales; Bacteroidaceae; Bacteroides
Glycoside Hydrolases (GH) in 151 proteins; GlycosylTransferases (GT) in 85 proteins; Polysaccharide Lyases (PL) in 1 proteins; Carbohydrate Esterases (CE) in 6 proteins; Carbohydrate-Binding Modules (CBM) in 26 proteins

GH2
  NXX41_07300 [UVP47919.1]
  NXX41_03425 [UVP47192.1]
  NXX41_06375 [UVP47744.1]
  NXX41_04615 [UVP47417.1]
  NXX41_07280 [UVP47915.1]
  NXX41_04050 [UVP47309.1]
  NXX41_04835 [UVP47460.1]
  NXX41_04635 [UVP47421.1]
  NXX41_18245 [UVP45944.1]
  NXX41_11005 [UVP44584.1]
  NXX41_11345 [UVP44647.1]
  NXX41_11360 [UVP44650.1]
  NXX41_10965 [UVP44576.1]
  NXX41_11320 [UVP44642.1]
  NXX41_18890 [UVP46066.1]
GH2+CBM32
  NXX41_05900 [UVP47656.1]
  NXX41_12035 [UVP44774.1]
GH3
  NXX41_05615 [UVP47603.1]
  NXX41_06885 [UVP48565.1]
  NXX41_06845 [UVP47832.1]
  NXX41_07320 [UVP47923.1]
  NXX41_05620 [UVP47604.1]
  NXX41_04605 [UVP47415.1]
  NXX41_04860 (BglX) [UVP47464.1]
  NXX41_17410 [UVP45787.1]
  NXX41_17385 [UVP45782.1]
  NXX41_02355 (BglX) [UVP46997.1]
  NXX41_21510 [UVP46553.1]
GH5
  NXX41_06880 [UVP47839.1]
GH13
  NXX41_18325 (PulA) [UVP45958.1]
  NXX41_18500 [UVP45990.1]
  NXX41_18065 [UVP45909.1]
  NXX41_14250 [UVP45192.1]
GH16
  NXX41_06210 [UVP47714.1]
  NXX41_10630 [UVP44512.1]
  NXX41_18400 [UVP45971.1]
  NXX41_02190 [UVP46964.1]
GH18
  NXX41_09395 [UVP48317.1]
  NXX41_20265 [UVP46321.1]
GH20
  NXX41_07790 [UVP48013.1]
  NXX41_04765 [UVP47446.1]
  NXX41_06395 [UVP47748.1]
  NXX41_04840 [UVP47461.1]
  NXX41_18300 [UVP45953.1]
  NXX41_21500 [UVP46551.1]
  NXX41_11305 [UVP44639.1]
  NXX41_11325 [UVP44643.1]
  NXX41_11335 [UVP44645.1]
  NXX41_13515 [UVP45049.1]
  NXX41_18265 [UVP45947.1]
  NXX41_18250 [UVP45945.1]
GH23
  NXX41_19615 [UVP46201.1]
  NXX41_18005 [UVP45898.1]
GH23+CBM50
  NXX41_06535 [UVP47775.1]
GH24
  NXX41_14030 [UVP45148.1]
  NXX41_21250 [UVP46508.1]
GH25
  NXX41_17530 [UVP45810.1]
GH26
  NXX41_06875 [UVP47838.1]
  NXX41_06910 [UVP47844.1]
GH27
  NXX41_10200 [UVP48467.1]
  NXX41_02460 [UVP47015.1]
GH29
  NXX41_07060 [UVP47871.1]
  NXX41_03420 [UVP47191.1]
  NXX41_06370 [UVP47743.1]
  NXX41_11265 [UVP48590.1]
  NXX41_07090 [UVP47877.1]
  NXX41_19085 [UVP46104.1]
  NXX41_21395 [UVP46531.1]
  NXX41_18870 [UVP46062.1]
  NXX41_18240 [UVP45943.1]
  NXX41_21020 [UVP46465.1]
GH30
  NXX41_12500 [UVP44863.1]
GH31
  NXX41_05540 [UVP47588.1]
  NXX41_09760 [UVP48385.1]
  NXX41_08885 [UVP48220.1]
GH31+CBM32
  NXX41_08380 [UVP48125.1]
GH32
  NXX41_03105 [UVP47131.1]
  NXX41_18715 [UVP46033.1]
GH35
  NXX41_05905 [UVP47657.1]
  NXX41_00820 [UVP46722.1]
GH35+CBM32
  NXX41_00230 [UVP46614.1]
GH36
  NXX41_04390 [UVP47374.1]
  NXX41_05535 [UVP47587.1]
  NXX41_07055 [UVP47870.1]
GH38
  NXX41_04650 [UVP47424.1]
GH43
  NXX41_04600 [UVP47414.1]
  NXX41_08895 [UVP48222.1]
  NXX41_04725 [UVP47439.1]
  NXX41_04630 [UVP47420.1]
  NXX41_04675 [UVP47429.1]
  NXX41_02335 [UVP46993.1]
  NXX41_20990 [UVP46459.1]
GH43+CBM91
  NXX41_05910 [UVP47658.1]
GH51+GH120
  NXX41_17380 [UVP45781.1]
GH57
  NXX41_07635 [UVP47983.1]
GH65
  NXX41_18575 [UVP46005.1]
GH73+CBM50+CBM50
  NXX41_10240 [UVP48475.1]
GH76
  NXX41_04610 [UVP47416.1]
  NXX41_04685 [UVP47431.1]
  NXX41_19315 [UVP46142.1]
GH78
  NXX41_05775 [UVP47633.1]
  NXX41_04785 [UVP47450.1]
GH84
  NXX41_00850 [UVP46725.1]
GH88
  NXX41_04845 [UVP48549.1]
GH89
  NXX41_04365 [UVP47369.1]
  NXX41_06130 [UVP47699.1]
GH92
  NXX41_06480 [UVP47764.1]
  NXX41_06500 [UVP47768.1]
  NXX41_06485 [UVP47765.1]
  NXX41_06345 [UVP47738.1]
  NXX41_04700 [UVP47434.1]
  NXX41_00180 [UVP46605.1]
  NXX41_19055 [UVP46098.1]
  NXX41_11340 [UVP44646.1]
GH95
  NXX41_05885 [UVP47653.1]
  NXX41_07295 [UVP47918.1]
  NXX41_02720 [UVP47064.1]
GH97
  NXX41_08610 [UVP48169.1]
  NXX41_09370 [UVP48313.1]
  NXX41_00670 [UVP46692.1]
  NXX41_19285 [UVP46136.1]
GH109
  NXX41_07400 [UVP47939.1]
  NXX41_07290 [UVP47917.1]
GH110
  NXX41_07250 (GlaB) [UVP47909.1]
  NXX41_02700 [UVP47060.1]
GH115
  NXX41_05735 [UVP47626.1]
GH123
  NXX41_01810 [UVP46894.1]
GH125
  NXX41_04705 [UVP47435.1]
GH127
  NXX41_04775 [UVP47448.1]
  NXX41_02435 [UVP47011.1]
  NXX41_02385 [UVP47001.1]
GH130
  NXX41_06915 [UVP47845.1]
  NXX41_09415 [UVP48321.1]
GH133
  NXX41_07625 [UVP47981.1]
GH142
  NXX41_19295 [UVP46138.1]
GH144
  NXX41_04855 [UVP47463.1]
  NXX41_02340 [UVP46994.1]
GH154
  NXX41_04830 [UVP47459.1]
GH159
  NXX41_20755 [UVP46415.1]
GH171
  NXX41_05015 [UVP47491.1]
  NXX41_05055 [UVP47499.1]
GH172
  NXX41_03065 [UVP47124.1]
  NXX41_01910 [UVP46913.1]
GH181
  NXX41_17535 [UVP45811.1]
GH182
  NXX41_02850 [UVP47088.1]
GT1
  NXX41_17890 [UVP45875.1]
GT2
  NXX41_05275 [UVP48555.1]
  NXX41_04190 [UVP47335.1]
  NXX41_08580 [UVP48164.1]
  NXX41_06730 [UVP47811.1]
  NXX41_10450 [UVP48516.1]
  NXX41_09990 [UVP48428.1]
  NXX41_04195 [UVP47336.1]
  NXX41_05035 [UVP47495.1]
  NXX41_09995 [UVP48429.1]
  NXX41_08105 [UVP48074.1]
  NXX41_10445 [UVP48515.1]
  NXX41_15745 [UVP45467.1]
  NXX41_12820 [UVP44920.1]
  NXX41_16775 [UVP45664.1]
  NXX41_20415 [UVP46350.1]
  NXX41_12825 [UVP44921.1]
  NXX41_11810 [UVP44731.1]
  NXX41_17670 [UVP45837.1]
  NXX41_20440 [UVP46355.1]
  NXX41_19170 [UVP46119.1]
  NXX41_12805 [UVP44917.1]
  NXX41_12780 [UVP44913.1]
  NXX41_15765 [UVP45471.1]
  NXX41_00325 [UVP46629.1]
  NXX41_00940 [UVP46742.1]
  NXX41_15760 [UVP45470.1]
  NXX41_15770 [UVP45472.1]
  NXX41_12785 [UVP44914.1]
  NXX41_20405 [UVP46348.1]
  NXX41_00315 [UVP46627.1]
  NXX41_20450 [UVP46357.1]
  NXX41_02955 [UVP47109.1]
  NXX41_00045 [UVP46579.1]
GT2+GT4
  NXX41_00980 [UVP46750.1]
GT3
  NXX41_16460 [UVP45607.1]
GT4
  NXX41_07630 [UVP47982.1]
  NXX41_06740 [UVP47813.1]
  NXX41_08110 [UVP48075.1]
  NXX41_06760 [UVP47816.1]
  NXX41_08115 [UVP48076.1]
  NXX41_12795 [UVP48603.1]
  NXX41_10455 [UVP48517.1]
  NXX41_06745 [UVP47814.1]
  NXX41_02950 [UVP47108.1]
  NXX41_02920 [UVP47102.1]
  NXX41_11805 [UVP44730.1]
  NXX41_02515 [UVP47026.1]
  NXX41_16750 [UVP45659.1]
  NXX41_15750 [UVP45468.1]
  NXX41_19050 [UVP46097.1]
  NXX41_16820 [UVP45673.1]
  NXX41_20410 [UVP46349.1]
  NXX41_02930 [UVP47104.1]
  NXX41_11770 [UVP44723.1]
  NXX41_16825 [UVP45674.1]
GT5
  NXX41_07645 (fragment) [UVP47985.1]
GT8
  NXX41_04180 [UVP47333.1]
  NXX41_02525 [UVP47028.1]
  NXX41_16755 [UVP45660.1]
GT10
  NXX41_00945 [UVP46743.1]
GT19
  NXX41_06560 (LpxB) [UVP47780.1]
GT26
  NXX41_16840 [UVP45677.1]
GT28
  NXX41_04490 (MurG) [UVP47393.1]
GT30
  NXX41_01790 [UVP46890.1]
GT32
  NXX41_16765 [UVP45662.1]
  NXX41_20430 [UVP46353.1]
GT35
  NXX41_16455 [UVP45606.1]
GT51
  NXX41_09840 (PbpC) [UVP48401.1]
  NXX41_05520 [UVP47584.1]
  NXX41_13925 [UVP45128.1]
  NXX41_12090 (MtgA) [UVP44785.1]
GT101
  NXX41_12790 [UVP44915.1]
GT119
  NXX41_04495 [UVP47394.1]
  NXX41_01210 (RodA) [UVP46788.1]
GT122
  NXX41_20420 (fragment) [UVP46351.1]
  NXX41_06735 [UVP47812.1]
  NXX41_09980 [UVP48426.1]
GTnc
  NXX41_08070 [UVP48067.1]
  NXX41_10415 (PseG) [UVP48509.1]
  NXX41_11765 [UVP44722.1]
  NXX41_10655 [UVP44516.1]
  NXX41_02925 [UVP47103.1]
  NXX41_16760 [UVP45661.1]
PL8
  NXX41_10635 [UVP44513.1]
CE4
  NXX41_03645 [UVP47232.1]
CE9
  NXX41_16530 (NagA) [UVP45616.1]
  NXX41_17615 (NagA) [UVP45827.1]
CE11
  NXX41_07170 [UVP47893.1]
CE20
  NXX41_19290 [UVP46137.1]
  NXX41_11315 [UVP44641.1]
CBM6
  NXX41_06870 [UVP47837.1]
CBM20+CBM20+GH77
  NXX41_00020 [UVP46574.1]
CBM32
  NXX41_06365 [UVP47742.1]
  NXX41_21335 [UVP46522.1]
  NXX41_17545 [UVP45813.1]
CBM48+GH13
  NXX41_14245 [UVP45191.1]
CBM50
  NXX41_15150 [UVP45360.1]
  NXX41_00505 [UVP46665.1]
CBM50+CBM50+CBM50
  NXX41_15950 [UVP45508.1]
CBM62
  NXX41_03525 [UVP47209.1]
CBM66+GH51
  NXX41_04780 [UVP47449.1]
CBM93+GH33
  NXX41_11300 [UVP44638.1]
CBM98+CBM48+GH13
  NXX41_18545 [UVP45999.1]
CBMnc
  NXX41_05195 [UVP47526.1]
  NXX41_17810 [UVP48627.1]
  NXX41_17815 [UVP45862.1]
  NXX41_11910 [UVP44751.1]
  NXX41_17550 [UVP45814.1]